Organism: Campylobacter estrildidarum. Proteins placed by automatic annotation (unreviewed entries).

Member: demethylmenaquinone methyltransferase (EC 2.1.1.163). Genes: menG (CQA69_03225, A0A4U7BSK1)
  a 2-demethylmenaquinol + S-adenosyl-L-methionine = a menaquinol + S-adenosyl-L-homocysteine + H(+) [RHEA:42640]

Pathway: ubiquinone biosynthesis (cofactor biosynthesis) in Campylobacter estrildidarum.
